Tetrahydrofolate biosynthesis in Neisseria musculi

Class: Cofactor biosynthesis. Proteins placed by automatic annotation (unreviewed entries).

Sub-pathway: 2-amino-4-hydroxy-6-hydroxymethyl-7,8-dihydropteridine diphosphate from 7,8-dihydroneopterin triphosphate
Step 3 of 4: dihydroneopterin aldolase (EC 4.1.2.25); 7,8-dihydroneopterin epimerase (EC 5.1.99.8). Genes: folB (H7A79_0139, A0A7H1MBT6)
  7,8-dihydroneopterin = 6-hydroxymethyl-7,8-dihydropterin + glycolaldehyde [RHEA:10540]
  7,8-dihydroneopterin = 7,8-dihydromonapterin [RHEA:45328]

Sub-pathway: 7,8-dihydrofolate from 2-amino-4-hydroxy-6-hydroxymethyl-7,8-dihydropteridine diphosphate and 4-aminobenzoate
Step 1 of 2: dihydropteroate synthase (EC 2.5.1.15). Genes: folP (H7A79_0281, A0A7H1M9Z3)
  (7,8-dihydropterin-6-yl)methyl diphosphate + 4-aminobenzoate = 7,8-dihydropteroate + diphosphate [RHEA:19949]
Step 2 of 2: tetrahydrofolate synthase (EC 6.3.2.17); dihydrofolate synthase (EC 6.3.2.12). Genes: folC (H7A79_1285, A0A7H1MD56)
  (6S)-5,6,7,8-tetrahydrofolyl-(gamma-L-Glu)(n) + L-glutamate + ATP = (6S)-5,6,7,8-tetrahydrofolyl-(gamma-L-Glu)(n+1) + ADP + phosphate + H(+) [RHEA:10580]
  7,8-dihydropteroate + L-glutamate + ATP = 7,8-dihydrofolate + ADP + phosphate + H(+) [RHEA:23584]
  10-formyltetrahydrofolyl-(gamma-L-Glu)(n) + L-glutamate + ATP = 10-formyltetrahydrofolyl-(gamma-L-Glu)(n+1) + ADP + phosphate + H(+) [RHEA:51904]
  (6R)-5,10-methylenetetrahydrofolyl-(gamma-L-Glu)(n) + L-glutamate + ATP = (6R)-5,10-methylenetetrahydrofolyl-(gamma-L-Glu)(n+1) + ADP + phosphate + H(+) [RHEA:51912]

Not placed at a step:
Other members. Genes: folK (H7A79_0874, A0A7H1MB14)
